Galactose metabolism in Gordonia iterans

Class: Carbohydrate metabolism. Proteins placed by automatic annotation (unreviewed entries).

Member: UDP-glucose 4-epimerase (EC 5.1.3.2). Genes: galE (C6V83_17945, A0A2S0KJP2)
  UDP-alpha-D-glucose = UDP-alpha-D-galactose [RHEA:22168]
